Trehalose biosynthesis in Methyloceanibacter methanicus

Class: Glycan biosynthesis. Proteins placed by automatic annotation (unreviewed entries).

Member: trehalose-phosphatase (EC 3.1.3.12). Genes: AUC68_00085 (A0A1E3W720)
  alpha,alpha-trehalose 6-phosphate + H2O = alpha,alpha-trehalose + phosphate [RHEA:23420]
